# Staphylococcus epidermidis NCCP 16829

Carbohydrate-active enzymes of this genome, by CAZy family (locus or protein name [GenBank protein]).
Taxonomy ID: 1282
Lineage: cellular organisms; Bacteria; Bacillati; Bacillota; Bacilli; Caryophanales; Staphylococcaceae; Staphylococcus
Glycoside Hydrolases (GH) in 11 proteins; GlycosylTransferases (GT) in 20 proteins; Carbohydrate Esterases (CE) in 2 proteins; Carbohydrate-Binding Modules (CBM) in 4 proteins

GH1
  F1616_03575 (LacG) [QGY92276.1]
GH13
  F1616_00595 [QGY91753.1]
GH25
  F1616_06425 [QGY92791.1]
GH32
  F1616_02815 [QGY92143.1]
GH73
  F1616_07860 [QGY93046.1]
  F1616_01840 [QGY91995.1]
  F1616_04190 [QGY92388.1]
  F1616_10540 [QGY93533.1]
GH170
  F1616_04230 [QGY92395.1]
GHnc
  F1616_03100 [QGY92194.1]
  F1616_08390 [QGY93146.1]
GT2
  F1616_09140 [QGY93279.1]
  F1616_04525 [QGY92454.1]
  F1616_05100 [QGY92559.1]
  F1616_07715 (PgaC) [QGY93022.1]
GT4
  F1616_07805 (GtfA) [QGY93037.1]
  F1616_05505 [QGY92637.1]
  F1616_04505 [QGY92450.1]
  F1616_06140 [QGY92740.1]
  F1616_06530 [QGY92810.1]
  F1616_00385 (BshA) [QGY91714.1]
GT8
  F1616_07810 (GtfB) [QGY93038.1]
GT26
  F1616_05120 [QGY92563.1]
GT28
  F1616_00200 [QGY91681.1]
  F1616_10360 [QGY93506.1]
GT51
  F1616_00345 [QGY91706.1]
  F1616_02410 [QGY92067.1]
  F1616_01665 [QGY91961.1]
GT119
  F1616_10855 [QGY93595.1]
  F1616_03045 [QGY92184.1]
GTnc
  F1616_08035 [QGY93077.1]
CE4
  F1616_07705 (IcaB) [QGY93020.1]
CE9
  F1616_09120 (NagA) [QGY93275.1]
CBM50
  F1616_00485 (EbpS) [QGY91733.1]
  F1616_09430 [QGY93334.1]
CBM50+CBM50
  F1616_05000 [QGY92540.1]
CBM50+CBM50+CBM50
  F1616_06145 (AaE) [QGY92741.1]